Polypeptide chain elongation in Glycine soja

Class: Protein biosynthesis. Proteins placed by automatic annotation (unreviewed entries).

Other members. Genes: D0Y65_049200 (A0A445FVU7), D0Y65_045759 (A0A445G6G8), D0Y65_030020 (A0A445I204), D0Y65_025448 (A0A445J7C0), D0Y65_011375 (A0A445KKH1)
